MapMan bin: Coenzyme metabolism > tetrapyrrol biosynthesis > heme biosynthesis and modification
Species: Secale cereale
Database: MapMan bin assignment (PLAZA 5.0)
Identifier: 7.12.5
Parent bin: Coenzyme metabolism > tetrapyrrol biosynthesis
Child terms with annotated genes: Coenzyme metabolism > tetrapyrrol biosynthesis > heme biosynthesis and modification > ferrochelatase (4); Coenzyme metabolism > tetrapyrrol biosynthesis > heme biosynthesis and modification > heme oxygenase (8); Coenzyme metabolism > tetrapyrrol biosynthesis > heme biosynthesis and modification > phytochromobilin synthase (1)

Coenzyme metabolism > tetrapyrrol biosynthesis > heme biosynthesis and modification > ferrochelatase (4):
- GWHGASIY001683
- GWHGASIY021711
- GWHGASIY025797
- GWHGASIY025798

Coenzyme metabolism > tetrapyrrol biosynthesis > heme biosynthesis and modification > heme oxygenase (8):
- GWHGASIY011613
- GWHGASIY036067
- GWHGASIY021615
- GWHGASIY036074
- GWHGASIY019300
- GWHGASIY040145
- GWHGASIY022645
- GWHGASIY011616

Coenzyme metabolism > tetrapyrrol biosynthesis > heme biosynthesis and modification > phytochromobilin synthase (1):
GWHGASIY034801
